Molybdopterin biosynthesis in Trypanosoma conorhini

Class: Cofactor biosynthesis. Proteins placed by automatic annotation (unreviewed entries).

Other members. Genes: Tco025E_03360 (A0A3R7NFS1)
